A KEGG organism pathway
Organism: Acidiphilium cryptum (Prokaryotes > Bacteria > Alphaproteobacteria > Acidiphilium)
Genes are placed on KEGG's reference pathway by orthology. The organism may not use every step.

Reaction sequence 1 (genes listed for only part of it)
1. Pyruvate => (R)-2-Methylmalate. Reaction R07399. No gene is listed for this step.
2. (R)-2-Methylmalate <=> 2-Methylmaleate. (R)-2-Methylmalate <=> 2-Methylmaleate + H2O (R03896, EC 4.2.1.35). Catalysed by 3-isopropylmalate/(R)-2-methylmalate dehydratase large subunit: Acry_2149; 3-isopropylmalate/(R)-2-methylmalate dehydratase small subunit: Acry_2148.
3. 2-Methylmaleate <=> D-erythro-3-Methylmalate. 2-Methylmaleate + H2O <=> D-erythro-3-Methylmalate (R03898, EC 4.2.1.35). Catalysed by 3-isopropylmalate/(R)-2-methylmalate dehydratase large subunit: Acry_2149; 3-isopropylmalate/(R)-2-methylmalate dehydratase small subunit: Acry_2148.
4. D-erythro-3-Methylmalate <=> 2-Oxobutanoate. 2-Oxobutanoate + CO2 + NADH + H+ <=> D-erythro-3-Methylmalate + NAD+ (R00994, EC 1.1.1.85). Catalysed by 3-isopropylmalate dehydrogenase: Acry_2147, Acry_1270.

Further reactions
* Pyruvate => (S)-2-Acetolactate. (S)-2-Acetolactate + CO2 <=> 2 Pyruvate (R00226, EC 2.2.1.6). Catalysed by acetolactate synthase I/II/III large subunit: Acry_2860, Acry_2833; acetolactate synthase I/III small subunit: Acry_2832.
* Itaconate <=> Itaconyl-CoA. ATP + Itaconate + CoA <=> ADP + Orthophosphate + Itaconyl-CoA (R02404, EC 6.2.1.5). Catalysed by succinyl-CoA synthetase alpha subunit: Acry_1624; succinyl-CoA synthetase beta subunit: Acry_1625.
* Itaconyl-CoA <=> Itaconate. Succinyl-CoA + Itaconate <=> Succinate + Itaconyl-CoA (R02407, EC 2.8.3.-). Catalysed by itaconate CoA-transferase: Acry_2578.
* (S)-2-Methylmalate <=> (3S)-Citramalyl-CoA. Succinyl-CoA + (S)-2-Methylmalate <=> Succinate + (3S)-Citramalyl-CoA (R03154, EC 2.8.3.22). Catalysed by itaconate CoA-transferase: Acry_2578.

The pathway described above: C5-Branched dibasic acid metabolism - Acidiphilium cryptum
KEGG pathway acr00660
Class: Metabolism > Carbohydrate metabolism
